Carbon fixation in photosynthetic organisms - Neorickettsia helminthoeca
KEGG pathway nhm00710
Organism: Neorickettsia helminthoeca (Prokaryotes > Bacteria > Alphaproteobacteria > Neorickettsia)
Genes are placed on KEGG's reference pathway by orthology. The organism may not use every step.
Only part of this genome's gene assignments is listed here.
Class: Metabolism > Energy metabolism

CAM (Crassulacean acid metabolism), light (module M00169, complete in this genome):
1. (S)-Malate <=> Pyruvate + CO2. (S)-Malate + NADP+ <=> Pyruvate + CO2 + NADPH + H+ (R00216, EC 1.1.1.40). Catalysed by malate dehydrogenase (oxaloacetate-decarboxylating)(NADP+): tme (NHE_0398).
2. Pyruvate => Phosphoenolpyruvate. ATP + Pyruvate + Orthophosphate <=> AMP + Phosphoenolpyruvate + Diphosphate (R00206, EC 2.7.9.1). Catalysed by pyruvate, orthophosphate dikinase: ppdK (NHE_0354).

Reductive pentose phosphate cycle (Calvin cycle) (module M00165, partly present):
1. CO2 + D-Ribulose 1,5-bisphosphate => 3-Phospho-D-glycerate. Reaction R00024.
2. 3-Phospho-D-glycerate => 3-Phospho-D-glyceroyl phosphate. ATP + 3-Phospho-D-glycerate <=> ADP + 3-Phospho-D-glyceroyl phosphate (R01512, EC 2.7.2.3). Catalysed by phosphoglycerate kinase: NHE_0410.
3. 3-Phospho-D-glyceroyl phosphate => D-Glyceraldehyde 3-phosphate. D-Glyceraldehyde 3-phosphate + Orthophosphate + NAD+ <=> 3-Phospho-D-glyceroyl phosphate + NADH + H+ (R01061, EC 1.2.1.12). Catalysed by glyceraldehyde 3-phosphate dehydrogenase (phosphorylating): gap (NHE_0409).
4. D-Glyceraldehyde 3-phosphate <=> Glycerone phosphate (R01015, EC 5.3.1.1). Catalysed by triosephosphate isomerase (TIM): tpiA (NHE_0236).
5. D-Glyceraldehyde 3-phosphate + Glycerone phosphate => D-Fructose 1,6-bisphosphate. D-Fructose 1,6-bisphosphate <=> Glycerone phosphate + D-Glyceraldehyde 3-phosphate (R01068, EC 4.1.2.13). Catalysed by fructose-bisphosphate aldolase, class I: NHE_0133.
6. D-Fructose 1,6-bisphosphate => D-Fructose 6-phosphate. D-Fructose 1,6-bisphosphate + H2O <=> D-Fructose 6-phosphate + Orthophosphate (R00762, EC 3.1.3.11). Catalysed by fructose-1,6-bisphosphatase II: glpX (NHE_0573).
7. D-Fructose 6-phosphate + D-Glyceraldehyde 3-phosphate <=> D-Erythrose 4-phosphate + D-Xylulose 5-phosphate (R01067, EC 2.2.1.1). Catalysed by transketolase: tkt (NHE_0669).
8. D-Erythrose 4-phosphate + Glycerone phosphate => Sedoheptulose 1,7-bisphosphate. Sedoheptulose 1,7-bisphosphate <=> Glycerone phosphate + D-Erythrose 4-phosphate (R01829, EC 4.1.2.13). Catalysed by fructose-bisphosphate aldolase, class I: NHE_0133.
9. From the product of step 7: D-Erythrose 4-phosphate + D-Fructose 6-phosphate => Sedoheptulose 7-phosphate + D-Glyceraldehyde 3-phosphate. Sedoheptulose 7-phosphate + D-Glyceraldehyde 3-phosphate <=> D-Erythrose 4-phosphate + D-Fructose 6-phosphate (R08575, EC 2.2.1.2). Catalysed by transaldolase: fsa (NHE_0723).
10. From the product of step 8: Sedoheptulose 1,7-bisphosphate => Sedoheptulose 7-phosphate. Reaction R01845.
11. Sedoheptulose 7-phosphate + D-Glyceraldehyde 3-phosphate <=> D-Ribose 5-phosphate + D-Xylulose 5-phosphate (R01641, EC 2.2.1.1). Catalysed by transketolase: tkt.
12. D-Ribose 5-phosphate <=> D-Ribulose 5-phosphate (R01056, EC 5.3.1.6). Catalysed by ribose 5-phosphate isomerase B: rpiB (NHE_0199).
13. From the product of step 11: D-Xylulose 5-phosphate => D-Ribulose 5-phosphate. D-Ribulose 5-phosphate <=> D-Xylulose 5-phosphate (R01529, EC 5.1.3.1). Catalysed by ribulose-phosphate 3-epimerase: rpe (NHE_0324).
14. D-Ribulose 5-phosphate => D-Ribulose 1,5-bisphosphate. Reaction R01523.

Further reactions:
Oxaloacetate => (S)-Malate. (S)-Malate + NAD+ <=> Oxaloacetate + NADH + H+ (R00342, EC 1.1.1.37). Catalysed by malate dehydrogenase: mdh (NHE_0911).

Modules complete in this genome:
CAM (Crassulacean acid metabolism), light (M00169)
